Organism: Magnolia biondii
Source: MapMan bin assignment (PLAZA 5.0)

Genes assigned to this bin (4):
MBI06_g27714_MAGBIO, MBI19_g26612_MAGBIO, MBI18_g01410_MAGBIO, MBI14_g15203_MAGBIO

MapMan bin: Protein modification > glycosylation > N-linked glycosylation > oligosaccharyl transferase (OST) complex > component OST3/6
Identifier: 18.1.1.5.3
Parent bin: Protein modification > glycosylation > N-linked glycosylation > oligosaccharyl transferase (OST) complex
